Cytokinins-O-glucoside biosynthesis

Organism: Oryza longistaminata
Source: Plant Reactome R-OLO-1119473; GO: cytokinin biosynthetic process (GO:0009691)

Inferred computationally, by protein orthology, from the curated rice pathway; names of forms and residue numbers follow that pathway's proteins.

Part of: Hormone signaling, transport, and metabolism

Steps (the source gives no order):

Reaction 1: trans-zeatin+UDP-D-glucose->trans-zeatin-O-glucoside+UDP
Reaction: trans-zeatin + UDP-Glc -> trans-zeatin-O-glucoside + UDP
Location: cytosol
Catalysed by: Trans-zeatin O-beta-D-glucosyltransferase, trans-zeatin O-beta-D-glucosyltransferase activity (EC 2.4.1.203)
Where:
  UDP-Glc = UDP-alpha-D-glucose(2-)
  Trans-zeatin O-beta-D-glucosyltransferase = any of KN539446.1_FG002, KN538938.1_FG019, KN539446.1_FG006, KN538938.1_FG012, KN541274.1_FG002, KN540941.1_FG001, KN539264.1_FG006, KN539390.1_FG003, KN541218.1_FG002, KN542050.1_FG001, KN539067.1_FG018, KN539906.1_FG003, KN540078.1_FG008, KN540078.1_FG002, KN540078.1_FG006

Reaction 2: dihydrozeatin+UDP-D-glucose->dihydrozeatin-O-glucoside+UDP
Reaction: dihydrozeatin + UDP-Glc -> dihydrozeatin-O-glucoside + UDP
Location: cytosol
Catalysed by: Trans-zeatin O-beta-D-glucosyltransferase, glycosyltransferase activity (EC 2.4)

Reaction 3: cis-zeatin+UDP-D-glucose->cis-zeatin-O-glucoside+UDP
Reaction: cis-zeatin + UDP-Glc -> cis-zeatin-O-glucoside + UDP
Location: cytosol
Catalysed by: Cis-zeatin O-beta-D-glucosyltransferase, cis-zeatin O-beta-D-glucosyltransferase activity (EC 2.4.1.215)
Where:
  Cis-zeatin O-beta-D-glucosyltransferase = any of KN541274.1_FG002, KN540941.1_FG001, KN539264.1_FG006, KN539390.1_FG003, KN541218.1_FG002, KN542050.1_FG001, KN539067.1_FG018, KN539906.1_FG003, KN540078.1_FG008, KN540078.1_FG002, KN540078.1_FG006

Reaction 4: dihydrozeatin-9-N-glucoside+UDP-D-glucose->dihydrozeatin-9-N-glucoside-O-glucoside+UDP
Reaction: dihydrozeatin-9-N-glucoside + UDP-Glc -> dihydrozeatin-9-N-glucoside-O-glucoside + UDP
Location: cytosol
Catalysed by: Trans-zeatin O-beta-D-glucosyltransferase, glycosyltransferase activity (EC 2.4)
Where:
  dihydrozeatin-9-N-glucoside = 9-(alpha-D-glucosyl)dihydrozeatin

Members (15): KN538938.1_FG012, KN538938.1_FG019, KN539067.1_FG018, KN539264.1_FG006, KN539390.1_FG003, KN539446.1_FG002, KN539446.1_FG006, KN539906.1_FG003, KN540078.1_FG002, KN540078.1_FG006, KN540078.1_FG008, KN540941.1_FG001, KN541218.1_FG002, KN541274.1_FG002, KN542050.1_FG001